(R,R)-butane-2,3-diol biosynthesis in Trichoderma longibrachiatum ATCC 18648

Class: Polyol metabolism. Proteins placed by automatic annotation (unreviewed entries).

Sub-pathway: (R,R)-butane-2,3-diol from pyruvate
Step 2 of 3: acetolactate decarboxylase (EC 4.1.1.5). Genes: M440DRAFT_1404665 (A0A2T4BWR8)
  (2S)-2-acetolactate + H(+) = (R)-acetoin + CO2 [RHEA:21580]
